Organism: Cephalopterus ornatus. Proteins placed by automatic annotation (unreviewed entries).

Sub-pathway: hypotaurine from L-cysteine
Step 1 of 2: cysteine dioxygenase (EC 1.13.11.20). Genes: Cdo1 (CEPORN_R08657, A0A7K5U205)
  L-cysteine + O2 = 3-sulfino-L-alanine + H(+) [RHEA:20441]

Pathway: taurine biosynthesis (organosulfur biosynthesis) in Cephalopterus ornatus.
